Pathway: Biosynthesis of various plant secondary metabolites - Lignipirellula cremea
KEGG pathway lcre00999
Organism: Lignipirellula cremea (Prokaryotes > Bacteria > Planctomycetota > Lignipirellula)
The steps and any description are KEGG's general ones. This genome's genes are matched to them by orthology.
Class: Metabolism > Biosynthesis of other secondary metabolites

[Reactions]
L-Methionine => S-Adenosyl-L-methionine. Orthophosphate + Diphosphate + S-Adenosyl-L-methionine <=> ATP + L-Methionine + H2O (R00177, EC 2.5.1.6). Catalysed by S-adenosylmethionine synthetase: metK (Pla8534_30720).
3-Dehydroshikimate => 3,5-Dehydroshikimate. 3-Dehydroshikimate + NADP+ <=> 3,5-Dehydroshikimate + NADPH + H+ (R12885, EC 1.1.1.25). Catalysed by 3-dehydroquinate dehydratase / shikimate dehydrogenase: aroE_2 (Pla8534_32750).
